A KEGG organism pathway
Organism: Arthrobacter caoxuetaonis (Prokaryotes > Bacteria > Actinomycetota > Arthrobacter)
Genes are placed on KEGG's reference pathway by orthology. The organism may not use every step.

Reactions
UDP-N-acetyl-alpha-D-glucosamine => UDP-N-acetyl-3-(1-carboxyvinyl)-D-glucosamine. Phosphoenolpyruvate + UDP-N-acetyl-alpha-D-glucosamine <=> UDP-N-acetyl-3-(1-carboxyvinyl)-D-glucosamine + Orthophosphate (R00660, EC 2.5.1.7). Catalysed by UDP-N-acetylglucosamine 1-carboxyvinyltransferase: murA (NF551_10510), murA (NF551_11085).
UDP-N-acetyl-3-(1-carboxyvinyl)-D-glucosamine => UDP-N-acetylmuramate. UDP-N-acetylmuramate + NAD+ <=> UDP-N-acetyl-3-(1-carboxyvinyl)-D-glucosamine + NADH + H+ (R03191, EC 1.3.1.98). Catalysed by UDP-N-acetylmuramate dehydrogenase: NF551_13050.
UDP-N-acetylmuramate => UDP-N-acetylmuramoyl-L-alanine. ATP + UDP-N-acetylmuramate + L-Alanine <=> ADP + Orthophosphate + UDP-N-acetylmuramoyl-L-alanine (R03193, EC 6.3.2.8). Catalysed by UDP-N-acetylmuramate--alanine ligase: murC (NF551_06775).
UDP-N-acetylmuramoyl-L-alanine => UDP-N-acetylmuramoyl-L-alanyl-D-glutamate. ATP + UDP-N-acetylmuramoyl-L-alanine + D-Glutamate <=> ADP + Orthophosphate + UDP-N-acetylmuramoyl-L-alanyl-D-glutamate (R02783, EC 6.3.2.9). Catalysed by UDP-N-acetylmuramoylalanine--D-glutamate ligase: murD (NF551_06760).
UDP-N-acetylmuramoyl-L-alanyl-gamma-D-glutamyl-L-lysine + D-Alanyl-D-alanine => UDPMurNAc(oyl-L-Ala-D-gamma-Glu-L-Lys-D-Ala-D-Ala). ATP + UDP-N-acetylmuramoyl-L-alanyl-gamma-D-glutamyl-L-lysine + D-Alanyl-D-alanine <=> ADP + Orthophosphate + UDPMurNAc(oyl-L-Ala-D-gamma-Glu-L-Lys-D-Ala-D-Ala) (R04573, EC 6.3.2.10). Catalysed by UDP-N-acetylmuramoyl-tripeptide--D-alanyl-D-alanine ligase: NF551_06750.
UDPMurNAc(oyl-L-Ala-D-gamma-Glu-L-Lys-D-Ala-D-Ala) + di-trans,poly-cis-Undecaprenyl phosphate => MurAc(oyl-L-Ala-D-gamma-Glu-L-Lys-D-Ala-D-Ala)-diphospho-undecaprenol. UDPMurNAc(oyl-L-Ala-D-gamma-Glu-L-Lys-D-Ala-D-Ala) + di-trans,poly-cis-Undecaprenyl phosphate <=> UMP + MurAc(oyl-L-Ala-D-gamma-Glu-L-Lys-D-Ala-D-Ala)-diphospho-undecaprenol (R05629, EC 2.7.8.13). Catalysed by phospho-N-acetylmuramoyl-pentapeptide-transferase: mraY (NF551_06755).
MurAc(oyl-L-Ala-D-gamma-Glu-L-Lys-D-Ala-D-Ala)-diphospho-undecaprenol => Undecaprenyl-diphospho-N-acetylmuramoyl-(N-acetylglucosamine)-L-alanyl-gamma-D-glutamyl-L-lysyl-D-alanyl-D-alanine. MurAc(oyl-L-Ala-D-gamma-Glu-L-Lys-D-Ala-D-Ala)-diphospho-undecaprenol + UDP-N-acetyl-alpha-D-glucosamine <=> Undecaprenyl-diphospho-N-acetylmuramoyl-(N-acetylglucosamine)-L-alanyl-gamma-D-glutamyl-L-lysyl-D-alanyl-D-alanine + UDP (R05662, EC 2.4.1.227). Catalysed by UDP-N-acetylglucosamine--N-acetylmuramyl-(pentapeptide) pyrophosphoryl-undecaprenol N-acetylglucosamine transferase: murG (NF551_06770).
Undecaprenyl-diphospho-N-acetylmuramoyl-(N-acetylglucosamine)-L-alanyl-gamma-D-glutamyl-L-lysyl-D-alanyl-D-alanine => Undecaprenyl-diphospho-N-acetylmuramoyl-(N-acetylglucosamine)-L-alanyl-D-isoglutaminyl-L-lysyl-D-alanyl-D-alanine. ATP + Undecaprenyl-diphospho-N-acetylmuramoyl-(N-acetylglucosamine)-L-alanyl-gamma-D-glutamyl-L-lysyl-D-alanyl-D-alanine + Ammonia <=> ADP + Orthophosphate + Undecaprenyl-diphospho-N-acetylmuramoyl-(N-acetylglucosamine)-L-alanyl-D-isoglutaminyl-L-lysyl-D-alanyl-D-alanine (R05030, EC 6.3.5.13). Catalysed by lipid II isoglutaminyl synthase (glutamine-hydrolysing): NF551_09450; lipid II isoglutaminyl synthase (glutamine-hydrolysing): NF551_09445.
UDP-N-acetylmuramoyl-L-alanyl-D-glutamate => UDP-N-acetylmuramoyl-L-alanyl-gamma-D-glutamyl-meso-2,6-diaminopimelate. ATP + UDP-N-acetylmuramoyl-L-alanyl-D-glutamate + meso-2,6-Diaminoheptanedioate <=> ADP + Orthophosphate + UDP-N-acetylmuramoyl-L-alanyl-gamma-D-glutamyl-meso-2,6-diaminopimelate (R02788, EC 6.3.2.13). Catalysed by UDP-N-acetylmuramoyl-L-alanyl-D-glutamate--2,6-diaminopimelate ligase: NF551_06745.
UDP-N-acetylmuramoyl-L-alanyl-gamma-D-glutamyl-meso-2,6-diaminopimelate + D-Alanyl-D-alanine => UDP-N-acetylmuramoyl-L-alanyl-D-glutamyl-6-carboxy-L-lysyl-D-alanyl-D-alanine. ATP + UDP-N-acetylmuramoyl-L-alanyl-gamma-D-glutamyl-meso-2,6-diaminopimelate + D-Alanyl-D-alanine <=> ADP + Orthophosphate + UDP-N-acetylmuramoyl-L-alanyl-D-glutamyl-6-carboxy-L-lysyl-D-alanyl-D-alanine (R04617, EC 6.3.2.10). Catalysed by UDP-N-acetylmuramoyl-tripeptide--D-alanyl-D-alanine ligase: NF551_06750.
UDP-N-acetylmuramoyl-L-alanyl-D-glutamyl-6-carboxy-L-lysyl-D-alanyl-D-alanine + di-trans,poly-cis-Undecaprenyl phosphate => Undecaprenyl-diphospho-N-acetylmuramoyl-L-alanyl-D-glutamyl-meso-2,6-diaminopimeloyl-D-alanyl-D-alanine. UDP-N-acetylmuramoyl-L-alanyl-D-glutamyl-6-carboxy-L-lysyl-D-alanyl-D-alanine + di-trans,poly-cis-Undecaprenyl phosphate <=> UMP + Undecaprenyl-diphospho-N-acetylmuramoyl-L-alanyl-D-glutamyl-meso-2,6-diaminopimeloyl-D-alanyl-D-alanine (R05630, EC 2.7.8.13). Catalysed by phospho-N-acetylmuramoyl-pentapeptide-transferase: mraY.
Undecaprenyl-diphospho-N-acetylmuramoyl-L-alanyl-D-glutamyl-meso-2,6-diaminopimeloyl-D-alanyl-D-alanine => Undecaprenyl-diphospho-N-acetylmuramoyl-(N-acetylglucosamine)-L-alanyl-D-glutamyl-meso-2,6-diaminopimeloyl-D-alanyl-D-alanine. Undecaprenyl-diphospho-N-acetylmuramoyl-L-alanyl-D-glutamyl-meso-2,6-diaminopimeloyl-D-alanyl-D-alanine + UDP-N-acetyl-alpha-D-glucosamine <=> Undecaprenyl-diphospho-N-acetylmuramoyl-(N-acetylglucosamine)-L-alanyl-D-glutamyl-meso-2,6-diaminopimeloyl-D-alanyl-D-alanine + UDP (R05032, EC 2.4.1.227). Catalysed by UDP-N-acetylglucosamine--N-acetylmuramyl-(pentapeptide) pyrophosphoryl-undecaprenol N-acetylglucosamine transferase: murG.
UDP-N-acetyl-3-(1-carboxyvinyl)-D-glucosamine => UDP-N-acetylmuramate. UDP-N-acetylmuramate + NADP+ <=> UDP-N-acetyl-3-(1-carboxyvinyl)-D-glucosamine + NADPH + H+ (R03192, EC 1.3.1.98). Catalysed by UDP-N-acetylmuramate dehydrogenase: NF551_13050.
D-Alanine <=> D-Alanyl-D-alanine. ATP + 2 D-Alanine <=> ADP + Orthophosphate + D-Alanyl-D-alanine (R01150, EC 6.3.2.4). Catalysed by D-alanine-D-alanine ligase: NF551_10495.
trans,trans-Farnesyl diphosphate => di-trans,poly-cis-Undecaprenyl diphosphate. trans,trans-Farnesyl diphosphate + 8 Isopentenyl diphosphate <=> di-trans,poly-cis-Undecaprenyl diphosphate + 8 Diphosphate (R06447, EC 2.5.1.31). Catalysed by undecaprenyl diphosphate synthase: NF551_08900.
di-trans,poly-cis-Undecaprenyl diphosphate => di-trans,poly-cis-Undecaprenyl phosphate. di-trans,poly-cis-Undecaprenyl diphosphate + H2O <=> di-trans,poly-cis-Undecaprenyl phosphate + Orthophosphate (R05627, EC 3.6.1.27). Catalysed by undecaprenyl-diphosphatase: NF551_08600.

Other genes on the map
NF551_00115: FtsW/RodA/SpoVE family cell cycle protein [K03588; EC 2.4.99.28]
NF551_06765: putative lipid II flippase FtsW [K03588; EC 2.4.99.28]
NF551_06740: penicillin-binding protein 2 [K03587; EC 3.4.16.4]
NF551_00110: penicillin-binding protein 2 [K05364]
dacB (NF551_00435): D-alanyl-D-alanine carboxypeptidase/D-alanyl-D-alanine-endopeptidase [K07259; EC 3.4.16.4, 3.4.21.-]
NF551_09690: M15 family metallopeptidase [K07260; EC 3.4.17.14]

The pathway described above: Peptidoglycan biosynthesis - Arthrobacter caoxuetaonis
KEGG pathway acao00550
Class: Metabolism > Glycan biosynthesis and metabolism
